Fatty acid biosynthesis in Xanthomonas theicola

Class: Lipid metabolism. Proteins placed by automatic annotation (unreviewed entries).

Member: enoyl-[acyl-carrier-protein] reductase (NADH) (EC 1.3.1.9); trans-2-enoyl-CoA reductase (NAD(+)) (EC 1.3.1.44). Genes: fabV (XthCFBP4691_08740, A0A2S6ZG14)
  a 2,3-saturated acyl-[ACP] + NAD(+) = a (2E)-enoyl-[ACP] + NADH + H(+) [RHEA:10240]
  a 2,3-saturated acyl-CoA + NAD(+) = a (2E)-enoyl-CoA + NADH + H(+) [RHEA:18177]
Member: beta-ketoacyl-[acyl-carrier-protein] synthase III (EC 2.3.1.180). Genes: fabH (XthCFBP4691_16745, A0A2S6ZBY1)
  malonyl-[ACP] + acetyl-CoA + H(+) = 3-oxobutanoyl-[ACP] + CO2 + CoA [RHEA:12080]
Member: 3-hydroxyacyl-[acyl-carrier-protein] dehydratase (EC 4.2.1.59); trans-2-decenoyl-[acyl-carrier-protein] isomerase (EC 5.3.3.14). Genes: fabA (XthCFBP4691_16785, A0A2S6ZBH2)
  a (3R)-hydroxyacyl-[ACP] = a (2E)-enoyl-[ACP] + H2O [RHEA:13097]
  (3R)-hydroxydecanoyl-[ACP] = (2E)-decenoyl-[ACP] + H2O [RHEA:41860]
  (2E)-decenoyl-[ACP] = (3Z)-decenoyl-[ACP] [RHEA:23568]
Member: 3-oxoacyl-[acyl-carrier-protein] reductase (EC 1.1.1.100). Genes: fabG (XthCFBP4691_16735, A0A2S6ZBL6)
  a (3R)-hydroxyacyl-[ACP] + NADP(+) = a 3-oxoacyl-[ACP] + NADPH + H(+) [RHEA:17397]
Member: beta-ketoacyl-[acyl-carrier-protein] synthase I (EC 2.3.1.41). Genes: XthCFBP4691_16780 (A0A2S6ZBH6)
  a fatty acyl-[ACP] + malonyl-[ACP] + H(+) = a 3-oxoacyl-[ACP] + holo-[ACP] + CO2 [RHEA:22836]
  (3Z)-decenoyl-[ACP] + malonyl-[ACP] + H(+) = 3-oxo-(5Z)-dodecenoyl-[ACP] + holo-[ACP] + CO2 [RHEA:54940]
Other members. Genes: acpP (XthCFBP4691_16730, A0A2S6ZBH0), XthCFBP4691_10870 (A0A2S6ZEP8), accB (XthCFBP4691_10920, A0A2S6ZEZ3), XthCFBP4691_09475 (A0A2S6ZFN7)
